MapMan bin: RNA biosynthesis > transcriptional regulation > transcription factor (AS2/LOB)
Species: Cucumis sativus L.
Database: MapMan bin assignment (PLAZA 5.0)
Identifier: 15.5.24
Parent bin: RNA biosynthesis > transcriptional regulation

Genes assigned to this bin (41):
- CsaV3_3G040640
- CsaV3_5G025960
- CsaV3_5G027590
- CsaV3_3G022590
- CsaV3_7G022740
- CsaV3_6G006130
- CsaV3_2G030800
- CsaV3_2G034590
- CsaV3_1G013040
- CsaV3_1G008750
- CsaV3_5G006250
- CsaV3_3G009630
- CsaV3_5G010470
- CsaV3_5G027150
- CsaV3_4G034940
- CsaV3_1G013050
- CsaV3_3G016790
- CsaV3_6G021580
- CsaV3_2G012200
- CsaV3_3G042760
- CsaV3_6G001930
- CsaV3_6G002180
- CsaV3_1G003810
- CsaV3_3G022570
- CsaV3_1G046670
- CsaV3_6G052130
- CsaV3_1G001230
- CsaV3_5G008280
- CsaV3_5G034330
- CsaV3_6G013670
- CsaV3_6G043970
- CsaV3_2G009300
- CsaV3_6G006140
- CsaV3_6G015930
- CsaV3_2G017480
- CsaV3_7G034760
- CsaV3_2G025550
- CsaV3_7G027000
- CsaV3_5G037790
- CsaV3_3G020650
- CsaV3_5G010810
